Ubiquinone biosynthesis in Nesospiza acunhae

Class: Cofactor biosynthesis. Proteins placed by automatic annotation (unreviewed entries).

Member: 4-hydroxybenzoate polyprenyltransferase (EC 2.5.1.39). Genes: Ubiad1 (NESACU_R09271, A0A7K7RR72)
  all-trans-decaprenyl diphosphate + 4-hydroxybenzoate = 4-hydroxy-3-(all-trans-decaprenyl)benzoate + diphosphate [RHEA:44564]
  menadiol + (2E,6E,10E)-geranylgeranyl diphosphate = menaquinol-4 + diphosphate [RHEA:74083]
Other members. Genes: Coq9 (NESACU_R06725, A0A7K7RF56), Coq8a (NESACU_R12135, A0A7K7RLW9)
